Hexose metabolism in Niveispirillum cyanobacteriorum

Class: Carbohydrate metabolism. Proteins placed by automatic annotation (unreviewed entries).

Member: aldose 1-epimerase (EC 5.1.3.3). Genes: C0V82_03190 (A0A2K9NB16), C0V82_22760 (A0A2K9NKQ1)
  alpha-D-glucose = beta-D-glucose [RHEA:10264]
